Glycolysis in Pajaroellobacter abortibovis

Class: Carbohydrate degradation. Proteins placed by automatic annotation (unreviewed entries).

Sub-pathway: D-glyceraldehyde 3-phosphate and glycerone phosphate from D-glucose
Step 2 of 4: glucose-6-phosphate isomerase (EC 5.3.1.9). Genes: pgi (BCY86_04290, A0A1L6MX35)
  alpha-D-glucose 6-phosphate = beta-D-fructose 6-phosphate [RHEA:11816]

Sub-pathway: D-glyceraldehyde 3-phosphate from glycerone phosphate
Step 1 of 1: triose-phosphate isomerase (EC 5.3.1.1). Genes: tpiA (BCY86_01740, A0A1L6MZ96)
  D-glyceraldehyde 3-phosphate = dihydroxyacetone phosphate [RHEA:18585]

Sub-pathway: pyruvate from D-glyceraldehyde 3-phosphate
Step 2 of 5: phosphoglycerate kinase (EC 2.7.2.3). Genes: pgk (BCY86_01745, A0A1L6MVH4)
  (2R)-3-phosphoglycerate + ATP = (2R)-3-phospho-glyceroyl phosphate + ADP [RHEA:14801]
Step 3 of 5: phosphoglycerate mutase (2,3-diphosphoglycerate-dependent) (EC 5.4.2.11); phosphoglycerate mutase (2,3-diphosphoglycerate-independent) (EC 5.4.2.12). Genes: gpmI (BCY86_08810, A0A1L6MZ35)
  (2R)-2-phosphoglycerate = (2R)-3-phosphoglycerate [RHEA:15901]
Step 4 of 5: phosphopyruvate hydratase (EC 4.2.1.11). Genes: eno (BCY86_03215, A0A1L6MWE2)
  (2R)-2-phosphoglycerate = phosphoenolpyruvate + H2O [RHEA:10164]
Step 5 of 5: pyruvate kinase (EC 2.7.1.40). Genes: BCY86_01280 (A0A1L6MZ89)
  pyruvate + ATP = phosphoenolpyruvate + ADP + H(+) [RHEA:18157]
